Organism: Brassica napus
Source: MapMan bin assignment (PLAZA 5.0)

Cyclin-dependent regulation (308):
A05p30470 C05p61880 C08p39900 C03p02920 A02p16380 C02p37370 A08p35360 A02p23610 A01p33890 A03p65410 C03p44240 C02p02600 A08p31820 C08p45460 C05p14500 C07p62510 C05p43150 C02p56740 C06p50800 A02p42660 A09p43650 C08p03530 A08p17020 C06p04600 C09p04950
A10p33470 A09p60120 A01p29200 C08p35520 A07p37010 A09p06180 A04p17000 A03p41080 C02p27930 C03p36690 C09p66920 C02p27390 A06p27720 C04p62310 A03p47690 C06p01720 A08p35620 A10p27130 C02p27980 C02p17430 C03p00800 C05p06300 C06p26840 A08p29330 C07p45820
A10p29190 A08p14450 A02p16720 C03p89850 A03p43950 A06p33770 A07p11690 A03p24880 C06p54150 C03p66240 A06p10800 A08p35300 C02p56750 C01p13560 A01p01460 C01p01630 C06p01680 A03p30390 C05p41510 A03p20750 A03p47260 C07p24420 C03p50140 C02p45910 A03p26230
A07p12190 A06p12250 A03p62640 C03p54300 A05p38650 C03p61210 A09p61820 A06p48070 A05p12900 C07p40950 C07p39300 A03p00530 A05p27810 A09p54940 C04p58060 BNapus_Darmor_BZH_scaffold_145p00140 C01p13520 A07p15380 C08p06540 A01p29790 A08p30590 A03p00720 A02p04070 A09p04640 C08p39880
C04p51700 A01p41700 A08p05920 C06p06520 C03p24390 A09p08370 C06p40130 C04p71200 C03p25370 C07p18150 C04p05730 C08p25180 C04p10340 C05p05520 C08p06550 C05p36380 A01p11470 A01p24300 C06p29130 A10p26430 C05p13790 C01p43270 A09p56940 C02p64110 A10p33400
A06p32250 A06p05240 C08p44880 C02p63710 A02p43940 C06p44070 C08p37850 A08p20900 C01p36990 C02p58190 C04p16920 A02p28870 A03p02580 A08p17040 A03p00680 A03p21460 C01p42340 A03p41960 C02p27970 C03p31310 C09p21300 C05p57520 C03p66070 C06p51530 A03p18270
A04p05600 A05p21440 A06p07510 C04p47260 A07p39550 C07p45390 C01p30120 C05p32690 C04p22150 A02p37660 C07p27960 A05p04910 A07p34110 C03p51360 C04p57080 A02p43590 C09p74150 A01p33110 C04p06010 A06p39040 C07p42390 A02p38680 A07p25150 C05p09080 C06p32110
C08p16910 A06p11640 C03p60660 A04p25250 C09p69580 A09p56920 A06p03560 C07p45640 A09p02580 C03p85970 C03p85930 C08p17450 A07p19320 A01p08990 A10p06030 A03p63770 A05p32900 A09p03450 A06p31760 A09p43200 A10p06570 C01p39970 A08p31370 A03p24990 C08p18320
A05p42300 BNapus_Darmor_BZH_scaffold_114p00180 C03p21320 C07p61280 A04p13490 A08p26150 C09p02640 C09p05840 A07p41940 A01p25230 C08p43560 A09p05360 C05p12700 C03p58540 A03p66680 A07p42910 A09p56750 A05p26900 C09p06830 C01p10530 A09p61320 C09p74370 C09p03670 C04p38330 C01p37650
A06p38880 A01p04280 A04p21230 A10p06630 C08p03110 A01p11450 A03p66690 A06p18940 A09p52790 A01p31380 C03p29670 A07p18870 A02p16670 A02p37650 A07p18880 C06p47790 A09p09030 C09p65600 C08p40640 A07p26650 A02p16700 C06p44580 A06p16590 C07p39440 A05p08350
C09p10520 A07p33580 C07p60150 A09p11450 C05p36040 A06p02550 A06p37400 C09p13470 C08p20230 A08p31530 C03p29820 C07p60190 C03p82560 C08p23780 C01p31500 A03p62590 C09p74310 A08p05890 C04p23190 A03p47840 A07p28570 C05p46100 C08p25700 A05p19650 A10p33240
C08p07750 C07p36820 C02p00390 C08p03480 C03p74400 A09p57520 A06p43940 A05p05160 C09p09450 C07p22690 C07p17650 A09p17240 C06p50510 A07p36670 C01p04680 C03p13850 A06p46720 A10p27300 A05p21640 A04p33440 A07p16700 A04p28780 C02p08910 C07p32740 A04p21920
C02p62600 C06p42670 A07p45290 C03p00950 C04p66070 C09p67150 A03p11800 A03p36610

Regulation (73):
A01p08990, A01p25470, A01p37940, A02p02800, A02p38680, A02p39600, A03p00760, A03p01160, A03p10630, A03p19910, A03p37570, A03p58580, A03p58630, A04p05190, A04p27580, A05p09810, A05p27210, A05p37080, A05p42260, A05p44660, A06p19540, A06p36380, A06p37400, A07p00570, A07p26410,
A08p05400, A08p19900, A08p23700, A08p37490, A09p06090, A09p47600, A09p68450, A10p18570, A10p32590, A10p33210, BNapus_Darmor_BZH_scaffold_114p00150, C01p10530, C01p31920, C01p53050, C02p01050, C02p07420, C02p58190, C02p59360, C03p00980, C03p01500, C03p12240, C03p23310, C03p45560, C03p69030, C03p77740,
C04p12170, C04p37930, C04p65080, C05p41990, C05p55510, C05p61840, C06p28800, C06p54320, C07p01020, C07p40950, C07p42130, C07p56570, C08p00400, C08p05840, C08p11100, C08p23040, C08p29800, C08p53070, C09p06700, C09p54420, C09p73390, C09p74120, C09p75240

MapMan bin: Cell cycle organisation > cell cycle control
Identifier: 13.1
Parent bin: Cell cycle organisation
Child terms with annotated genes: Cell cycle organisation > cell cycle control > cyclin-dependent regulation (308); Cell cycle organisation > cell cycle control > regulation (73)
